Cytoskeleton organisation > microtubular network > microtubule Tubulin heterodimer formation > Augmin gamma-Tubulin Ring Complex recruiting complex > component AUG5
Spirodela polyrhiza, MapMan bin assignment (MapMan store resource 545)

Identifier: 20.1.2.2.5
Parent bin: Cytoskeleton organisation > microtubular network > microtubule Tubulin heterodimer formation > Augmin gamma-Tubulin Ring Complex recruiting complex

Genes assigned to this bin (1):
- spipo4g0078800
